Organism: Aquaspirillum LM1, genome GCF_002002905.1 (Betaproteobacteria); 1 of 7 orthologous groups of one pathway present.

- NqrF, Na+-transporting NADH:ubiquinone oxidoreductase, subunit NqrF (COG2871; EC 7.2.1.1): BXU06_RS12705 (WP_077300235.1, 353 aa)
  a ubiquinone + n Na(+)(in) + NADH + H(+) = a ubiquinol + n Na(+)(out) + NAD(+)
Not found in this genome: NqrA (COG1726), NqrB (COG1805), NqrC (COG2869), NqrD (COG1347), NqrE (COG2209), NqrM (COG2991)

Pathway or system: Na+-translocating NADH dehydrogenase.
